EMBL GEMs Bacillus cohnii NBRC 15565: Amino acids and related molecules
Organism: Bacillus cohnii NBRC 15565
27 reactions and 23 genes.
The model file names no subsystems; reactions are grouped by the subsystem or pathway that their identifiers have in BiGG, VMH, KEGG or MetaCyc, so a group may be only a fragment of its pathway.

- N2-Acetyl-L-ornithine + H2O => Acetate + L Ornithine in the cytosol. Acetylornithine deacetylase (EC 3.5.1.14, 3.5.1.16), encoded by WP_066410763.1.
- H2O + N6 Acetyl LL 2 6 diaminopimelate <=> LL-2,6-Diaminoheptanedioate + Acetate in the cytosol. N6 acetyl LL 2 6 diaminoheptanedioate amidohydrolase, encoded by WP_066413694.1.
- Carbamoyl phosphate + L Ornithine <=> L-Citrulline + H+ + Phosphate in the cytosol. Ornithine carbamoyltransferase (EC 2.1.3.3), encoded by WP_066418868.1.
- 2-Oxoglutarate + L Ornithine => L-Glutamate + L-Glutamate 5-semialdehyde in the cytosol. Ornithine transaminase (EC 2.6.1.13), encoded by WP_066420929.1.
- L-Glutamate + N Acetyl L 2 amino 6 oxopimelate => 2-Oxoglutarate + N6 Acetyl LL 2 6 diaminopimelate in the cytosol. Acetyl L L diaminopimelate aminotransferase, encoded by WP_066412696.1.
- L-Glutamate + 3-(Imidazol-4-yl)-2-oxopropyl phosphate => 2-Oxoglutarate + H+ + L-Histidinol phosphate in the cytosol. Histidinol phosphate transaminase (EC 2.6.1.9), encoded by WP_066416852.1 or WP_066420768.1.
- N2-Acetyl-L-ornithine + L-Glutamate <=> N-Acetyl-L-glutamate + L Ornithine in the cytosol. Ornithine transacetylase (EC 2.3.1.35), encoded by WP_066418860.1.
- Acetyl-CoA + H2O + 2,3,4,5-Tetrahydrodipicolinate => Coenzyme A + N Acetyl L 2 amino 6 oxopimelate in the cytosol. Tetrahydrodipicolinate acetyltransferase (EC 2.3.1.-, 2.3.1.89), encoded by WP_066413692.1.
- L-Arginine + H2O => Urea + L Ornithine in the cytosol. Arginase (EC 3.5.3.1), encoded by WP_084380643.1.
- (R)-2,3-Dihydroxy-3-methylpentanoate => H2O + R 2 Oxo 3 methylpentanoate in the cytosol. Dihydroxy acid dehydratase  2 3 dihydroxy 3 methylpentanoate, encoded by WP_066414981.1.
- H2O + L-Isoleucine + Nicotinamide adenine dinucleotide <=> H+ + Nicotinamide adenine dinucleotide - reduced + Ammonium + R 2 Oxo 3 methylpentanoate in the cytosol. Isoleucine dehydrogenase (EC 1.4.1.20, 1.4.1.9), encoded by WP_066412985.1.
- 2,3-diketo-5-methylthio-1-phosphopentane <=> H+ + 2 hydroxy 3 keto 5 methylthiopentenyl 1 phosphate in the cytosol. 2 3 diketo 5 methylthiopentyl 1 phosphate enolase (EC 3.1.3.77, 5.3.2.5), encoded by WP_066412525.1.
- H2O + 2 hydroxy 3 keto 5 methylthiopentenyl 1 phosphate => H+ + Phosphate + 1 2 dihydroxy 3 keto 5 methylthiopentene in the cytosol. 2 hydroxy 3 keto 5 methylthiopentenyl 1 phosphate phophatase, encoded by WP_066412527.1.
- Nicotinamide adenine dinucleotide + 3-Hydroxy-2-methylpropanoate => H+ + Nicotinamide adenine dinucleotide - reduced + 2R 2 Methyl 3 oxopropanoate in the cytosol. 3 hydroxyisobutyrate dehydrogenase, no gene assigned.
- L-Glutamine + 5-[(5-phospho-1-deoxyribulos-1-ylamino)methylideneamino]-1-(5-phosphoribosyl)imidazole-4-carboxamide => 5-Amino-1-(5-Phospho-D-ribosyl)imidazole-4-carboxamide + D-erythro-1-(Imidazol-4-yl)glycerol 3-phosphate + L-Glutamate + 2 H+ in the cytosol. Imidazole glycerol 3 phosphate synthase (EC 2.4.2.-, 4.1.3.-, 4.3.2.), encoded by WP_066420766.1.
- D-erythro-1-(Imidazol-4-yl)glycerol 3-phosphate + H+ => H2O + 3-(Imidazol-4-yl)-2-oxopropyl phosphate in the cytosol. Imidazoleglycerol phosphate dehydratase (EC 4.2.1.19), encoded by WP_066420769.1.
- H2O + 4-Imidazolone-5-propanoate => N-Formimidoyl-L-glutamate in the cytosol. Imidazolonepropionase (EC 3.5.2, 3.5.2.7), encoded by WP_066412682.1.
- H2O + N-Formimidoyl-L-glutamate => L-Glutamate + Formamide in the cytosol. Formimidoylglutamase (EC 3.5.3.8), encoded by WP_066412709.1.
- Reduced thioredoxin + L methionine R oxide => H2O + L-Methionine + Oxidized thioredoxin in the cytosol. L methionine R oxide reductase  trdrd, no gene assigned.
- Hydrogen peroxide + L-Methionine => H2O + L Methionine S oxide in the cytosol. L methionine S oxide reductase  H2O2, encoded by WP_066419660.1.
- Reduced thioredoxin + L Methionine S oxide => H2O + L-Methionine + Oxidized thioredoxin in the cytosol. L methionine S oxide reductase  trdrd (EC 1.8.4.13, 1.8.4.14), encoded by WP_066419660.1.
- Coenzyme A + Nicotinamide adenine dinucleotide + S Methylmalonate semialdehyde => CO2 + Nicotinamide adenine dinucleotide - reduced + Propanoyl-CoA in the cytosol. Methylmalonate semialdehyde dehydrogenase  acylating, encoded by WP_066417043.1.
- H+ + H2O + 1-(5-Phosphoribosyl)-AMP => 1-(5-Phosphoribosyl)-5-[(5-phosphoribosylamino)methylideneamino]imidazole-4-carboxamide in the cytosol. Phosphoribosyl AMP cyclohydrolase (EC 3.5.4.19), encoded by WP_066420764.1.
- L-Cysteate => CO2 + Taurine in the cytosol. Sulfinoalanine decarboxylase (EC 4.1.1.15, 4.1.1.29), no gene assigned.
- O-Succinyl-L-homoserine + Methanethiol => H+ + L-Methionine + Succinate in the cytosol. O succinylhomoserine lyase  methanethiol (EC 4.2.99.9), no gene assigned.
- L-Cysteine + H2O => H+ + Hydrogen sulfide + Ammonium + Pyruvate in the cytosol. Tryptophanase  L cysteine (EC 4.4.1.1, 4.4.1.28, 4.4.1.8), encoded by WP_066414834.1.
- L-Aspartate + 2-keto-4-methylthiobutyrate => L-Methionine + Oxaloacetate in the cytosol. 2 keto 4 methylthiobutyrate transamination, encoded by WP_066412524.1.